Organism: Capsicum annuum
Source: MapMan bin assignment (PLAZA 5.0)

Genes assigned to this bin (1):
- CAN.G900.40

MapMan bin: Solute transport > channels > magnesium cation transporter (MMgT)
Identifier: 24.3.13
Parent bin: Solute transport > channels
